TRNA-queuosine biosynthesis in Desulfarculus baarsii DSM 2075

Class: tRNA modification. Proteins placed by automatic annotation (unreviewed entries).

Member: tRNA-guanosine(34) preQ1 transglycosylase (EC 2.4.2.29). Genes: tgt (Deba_1071, E1QIL6)
  7-aminomethyl-7-carbaguanine + guanosine(34) in tRNA = 7-aminomethyl-7-carbaguanosine(34) in tRNA + guanine [RHEA:24104]
Member: S-adenosylmethionine:tRNA ribosyltransferase-isomerase (EC 2.4.99.17). Genes: queA (Deba_1070, E1QIL5)
  7-aminomethyl-7-carbaguanosine(34) in tRNA + S-adenosyl-L-methionine = epoxyqueuosine(34) in tRNA + adenine + L-methionine + 2 H(+) [RHEA:32155]
Member: epoxyqueuosine reductase (EC 1.17.99.6). Genes: queH (Deba_0080, E1QDE0)
  epoxyqueuosine(34) in tRNA + AH2 = queuosine(34) in tRNA + A + H2O [RHEA:32159]
